UMP biosynthesis via de novo pathway in Fervidicella metallireducens AeB

Class: Pyrimidine metabolism. Proteins placed by automatic annotation (unreviewed entries).

Sub-pathway: (S)-dihydroorotate from bicarbonate
Step 1 of 3: carbamoyl-phosphate synthase (glutamine-hydrolyzing) (EC 6.3.5.5); glutaminase (EC 3.5.1.2). Genes: carA (Q428_08970, A0A017RUD5)
  hydrogencarbonate + L-glutamine + 2 ATP + H2O = carbamoyl phosphate + L-glutamate + 2 ADP + phosphate + 2 H(+) [RHEA:18633]
  L-glutamine + H2O = L-glutamate + NH4(+) [RHEA:15889]
Step 2 of 3: aspartate carbamoyltransferase (EC 2.1.3.2). Genes: pyrB (Q428_10365, A0A017RTH8)
  carbamoyl phosphate + L-aspartate = N-carbamoyl-L-aspartate + phosphate + H(+) [RHEA:20013]

Sub-pathway: orotate from (S)-dihydroorotate (NAD(+) route)
Step 1 of 1: dihydroorotate dehydrogenase (NAD(+)) (EC 1.3.1.14). Genes: pyrD (Q428_10390, A0A017RTI3)
  (S)-dihydroorotate + NAD(+) = orotate + NADH + H(+) [RHEA:13513]
  (S)-dihydroorotate + A = orotate + AH2 [RHEA:18073]

Sub-pathway: UMP from orotate
Step 2 of 2: orotidine-5'-phosphate decarboxylase (EC 4.1.1.23). Genes: pyrF (Q428_10380, A0A017RVP6)
  orotidine 5'-phosphate + H(+) = UMP + CO2 [RHEA:11596]

Not placed at a step:
Other members. Genes: pyrK (Q428_10385, A0A017RTP5)
